External stimuli response > gravity
Brassica napus, MapMan bin assignment (PLAZA 5.0)

Identifier: 26.3
Parent bin: External stimuli response
Child terms with annotated genes: External stimuli response > gravity > sensing and signalling (65)

External stimuli response > gravity > sensing and signalling (65):
C02p00600, C05p15820, A08p27890, C07p62530, C09p73930, C02p53670, A07p34780, C07p62710, C08p19210, C08p29480, C06p51090, C04p51970, A09p59510, A03p65690, C08p15920, C05p23220, C08p53490, C03p79240, C06p31690, A09p17790, A01p01360, C02p30000, A10p32960, A02p26980, A02p34990,
C03p60020, C08p42790, C09p22130, C06p46840, A09p40770, C06p34900, C06p34940, A06p32520, C07p36120, A10p24340, A02p44050, C01p01520, C05p17490, C02p24460, C08p06850, A07p38650, A03p06430, C08p17920, A04p17150, A02p14930, A07p36880, C09p63020, C02p42660, C02p64280, A07p28230,
C03p07420, C06p41610, A08p22710, A06p13360, A09p47220, C08p22240, A08p30910, C08p23560, C06p44360, A07p42530, A06p41540, C08p22270, A07p30200, A02p18030, A03p65430
